Organism: Knoellia subterranea KCTC 19937. Proteins placed by automatic annotation (unreviewed entries).

Member: glucose-1-phosphate adenylyltransferase (EC 2.7.7.27). Genes: glgC (N803_08335, A0A0A0JSW2)
  alpha-D-glucose 1-phosphate + ATP + H(+) = ADP-alpha-D-glucose + diphosphate [RHEA:12120]
Member: maltokinase (EC 2.7.1.175). Genes: N803_02035 (A0A0A0JRC3)
  D-maltose + ATP = alpha-maltose 1-phosphate + ADP + H(+) [RHEA:31915]
Other members. Genes: glgB (N803_02040, A0A0A0JPA9)

Pathway: glycogen biosynthesis (glycan biosynthesis) in Knoellia subterranea KCTC 19937.
